One subsystem of AGORA2 Ewingella americana BRK18a, a genome-scale metabolic model of Ewingella americana BRK18a, version 2.01: 30 reactions and 26 genes.

reaction | equation | compartment | EC | gene rule | PMID
3-deoxy-D-manno-octulosonic-acid 8-phosphate synthease, reversible | D-Arabinose 5-phosphate + H2O + Phosphoenolpyruvate <=> 3-Deoxy-D-manno-octulosonate 8-phosphate + phosphate | cytosol | 2.5.1.55 | A8A01_RS11320 or A8A01_RS23680 | -
3-deoxy-manno-octulosonate-8-phosphatase | H2O + 3-Deoxy-D-manno-octulosonate 8-phosphate => 3-Deoxy-D-manno-2-octulosonate + phosphate | cytosol | 3.1.3.45 | A8A01_RS32090 | -
3-deoxy-manno-octulosonate cytidylyltransferase | CTP + 3-Deoxy-D-manno-2-octulosonate => CMP-3-deoxy-D-manno-octulosonate + Diphosphate | cytosol | 2.7.7.38 | A8A01_RS19125 | -
3-deoxy-D-manno-octulosonic acid transferase | CMP-3-deoxy-D-manno-octulosonate + KDO-lipid IV(A) <=> CMP + H+ + KDO(2)-lipid IV(A) | cytosol | 2.4.99.13 | A8A01_RS12980 or A8A01_RS01920 | -
Endotoxin Synthesis (lauroyl transferase) | Dodecanoyl-ACP (n-C12:0ACP) + KDO(2)-lipid IV(A) => acyl carrier protein + KDO(2)-lipid IV(A) with laurate | cytosol | 2.3.1.- | A8A01_RS23490 or A8A01_RS32345 or A8A01_RS02985 | -
Endotoxin Synthesis (myristoyl transferase) | KDO(2)-lipid IV(A) with laurate + Myristoyl-ACP (n-C14:0ACP) => acyl carrier protein + KDO(2)-lipid (A) | cytosol | 2.3.1.- | - | -
heptosyltransferase I (LPS core synthesis) | ADP-L-glycero-D-manno-heptose + KDO(2)-lipid (A) => ADP + H+ + heptosyl-kdo2-lipidA | cytosol | 2.4.1.- | A8A01_RS06405 or A8A01_RS01955 | -
heptosyltransferase II (LPS core synthesis) | ADP-L-glycero-D-manno-heptose + heptosyl-kdo2-lipidA => ADP + H+ + heptosyl-heptosyl-kdo2-lipidA | cytosol | 2.4.1.- | A8A01_RS01945 or A8A01_RS01960 | -
LPS heptose kinase I (LPS core synthesis) | ATP + heptosyl-heptosyl-kdo2-lipidA => ADP + H+ + phospho-heptosyl-heptosyl-kdo2-lipidA | cytosol | 2.7.1.166 | - | -
heptosyltransferase III (LPS core synthesis) | ADP-L-glycero-D-manno-heptose + phospho-heptosyl-heptosyl-kdo2-lipidA => ADP + H+ + heptosyl-phospho-heptosyl-heptosyl-kdo2-lipidA | cytosol | 2.4.1.- | A8A01_RS01935 | -
LPS heptose kinase II (LPS core synthesis) | ATP + heptosyl-phospho-heptosyl-heptosyl-kdo2-lipidA => ADP + H+ + phospho-heptosyl-phospho-heptosyl-heptosyl-kdo2-lipidA | cytosol | 2.7.1.167 | - | -
3-deoxy-D-manno-octulosonic acid transferase III (LPS core biosynthesis) | CMP-3-deoxy-D-manno-octulosonate + phospho-heptosyl-phospho-heptosyl-heptosyl-kdo2-lipidA => CMP + H+ + kdo-phospho-heptosyl-phospho-heptosyl-heptosyl-kdo2-lipidA | cytosol | 2.4.99.12 | - | -
rhamnosyltransferase I (LPS core biosynthesis) | dTDP-L-rhamnose + kdo-phospho-heptosyl-phospho-heptosyl-heptosyl-kdo2-lipidA => dTDP + H+ + inner core oligosaccharide lipid A (E coli) | cytosol | 2.4.1.- | - | -
glucosyltransferase I (LPS core synthesis) | inner core oligosaccharide lipid A (E coli) + UDPglucose => glucosyl-inner core oligosaccharide lipid A + H+ + UDP | cytosol | 2.4.1.- | A8A01_RS01930 | -
galactosyltransferase I (LPS core synthesis) | glucosyl-inner core oligosaccharide lipid A + UDPglucose => galactosyl-glucosyl-inner core oligosaccharide lipid A + H+ + UDP | cytosol | 2.4.1.- | A8A01_RS19690 | -
glucosyltransferase II (LPS core synthesis) | galactosyl-glucosyl-inner core oligosaccharide lipid A + UDPglucose => glucosyl-galactosyl-glucosyl-inner core oligosaccharide lipid A + H+ + UDP | cytosol | 2.4.1.- | - | -
glucosyltransferase III (LPS core synthesis) | glucosyl-galactosyl-glucosyl-inner core oligosaccharide lipid A + UDPglucose => glucosyl-glucosyl-galactosyl-glucosyl-inner core oligosaccharide lipid A + H+ + UDP | cytosol | 2.4.1.- | - | -
heptosyltransferase IV (LPS core synthesis) | ADP-L-glycero-D-manno-heptose + glucosyl-glucosyl-galactosyl-glucosyl-inner core oligosaccharide lipid A => ADP + core oligosaccharide lipid A + H+ | cytosol | 2.4.1.56 | - | -
3-deoxy-D-manno-octulosonic acid transferase | CMP-3-deoxy-D-manno-octulosonate + 2,3,23-Tetrakis(beta-hydroxymyristoyl)-D-glucosaminyl-1,6-beta-D-glucosamine 1,4-bisphosphate => CMP + H+ + KDO-lipid IV(A) | cytosol | 2.4.99.12 | A8A01_RS12980 or A8A01_RS01920 | -
sedoheptulose 7-phosphate isomerase (reversible) | Sedoheptulose 7-phosphate <=> D-Glycero-D-manno-heptose 7-phosphate | cytosol | 5.3.1.- | - | -
D-glycero-D-manno-heptose 7-phosphate kinase | ATP + D-Glycero-D-manno-heptose 7-phosphate => ADP + D-Glycero-D-manno-heptose 1,7-bisphosphate + H+ | cytosol | 2.7.1.167, 2.7.7.70 | - | -
D-glycero-D-manno-heptose 1,7-bisphosphate phosphatase | D-Glycero-D-manno-heptose 1,7-bisphosphate + H2O => D-Glycero-D-manno-heptose 1-phosphate + phosphate | cytosol | 3.1.3.82, 3.1.3.83 | A8A01_RS20985 | -
D-glycero-D-manno-hepose 1-phosphate adenyltransferase | ATP + D-Glycero-D-manno-heptose 1-phosphate + H+ => ADP-D-glycero-D-manno-heptose + Diphosphate | cytosol | 2.7.1.167, 2.7.7.70 | - | -
ADP-D-glycero-D-manno-heptose epimerase | ADP-D-glycero-D-manno-heptose => ADP-L-glycero-D-manno-heptose | cytosol | 5.1.3.20 | A8A01_RS01965 | -
dTDP-4-dehydrorhamnose reductase, reversible | dTDP-4-dehydro-6-deoxy-L-mannose(2-) + H+ + NADPH <=> dTDP-L-rhamnose + NADP+ | cytosol | 1.1.1.133 | A8A01_RS20965 | -
UDP-3-O-acetylglucosamine deacetylase | H2O + UDP-3-O-(3-hydroxytetradecanoyl)-N-acetylglucosamine => Acetate + UDP-3-O-(3-hydroxytetradecanoyl)-D-glucosamine | cytosol | 3.5.1.108 | A8A01_RS31065 | -
UDP-3-O-(3-hydroxymyristoyl)glucosamine acyltransferase | (R)-3-Hydroxytetradecanoyl-[acyl-carrier protein] + UDP-3-O-(3-hydroxytetradecanoyl)-D-glucosamine => acyl carrier protein + H+ + UDP-2,3-bis(3-hydroxytetradecanoyl)glucosamine | cytosol | 2.3.1.191 | A8A01_RS21090 | -
Lipid A disaccaride synthase | 2,3-Bis(3-hydroxytetradecanoyl)-beta-D-glucosaminyl 1-phosphate + UDP-2,3-bis(3-hydroxytetradecanoyl)glucosamine => H+ + Lipid A Disaccharide + UDP | cytosol | 2.4.1.182 | A8A01_RS21075 or A8A01_RS09965 | -
Tetraacyldisaccharide 4kinase | ATP + Lipid A Disaccharide => ADP + H+ + 2,3,23-Tetrakis(beta-hydroxymyristoyl)-D-glucosaminyl-1,6-beta-D-glucosamine 1,4-bisphosphate | cytosol | 2.7.1.130 | A8A01_RS10195 or A8A01_RS06850 | -
UDP-sugar hydrolase | H2O + UDP-2,3-bis(3-hydroxytetradecanoyl)glucosamine => 2 H+ + 2,3-Bis(3-hydroxytetradecanoyl)-beta-D-glucosaminyl 1-phosphate + UMP | cytosol | 3.6.1.45 | A8A01_RS26025 | -

Subsystem: Lipopolysaccharide biosynthesis